Acetyl-CoA biosynthesis in Janthinobacterium violaceinigrum

Class: Metabolic intermediate biosynthesis. Proteins placed by automatic annotation (unreviewed entries).

Sub-pathway: acetyl-CoA from acetate
Step 1 of 2: acetate kinase (EC 2.7.2.1). Genes: ackA (GCN75_12460, A0A6I1I0L2)
  acetate + ATP = acetyl phosphate + ADP [RHEA:11352]
